LPS lipid A biosynthesis in Gilliamella bombicola

Class: Bacterial outer membrane biogenesis. Proteins placed by automatic annotation (unreviewed entries).

Member: UDP-N-acetylglucosamine diphosphorylase (EC 2.7.7.23); glucosamine-1-phosphate N-acetyltransferase (EC 2.3.1.157). Genes: glmU (GA0061081_101166, A0A1C3YXW8)
  N-acetyl-alpha-D-glucosamine 1-phosphate + UTP + H(+) = UDP-N-acetyl-alpha-D-glucosamine + diphosphate [RHEA:13509]
  alpha-D-glucosamine 1-phosphate + acetyl-CoA = N-acetyl-alpha-D-glucosamine 1-phosphate + CoA + H(+) [RHEA:13725]
Member: UDP-3-O-(3-hydroxymyristoyl)glucosamine N-acyltransferase (EC 2.3.1.191). Genes: lpxD (GA0061081_10655, A0A1C4BYI8)
  a UDP-3-O-[(3R)-3-hydroxyacyl]-alpha-D-glucosamine + a (3R)-hydroxyacyl-[ACP] = a UDP-2-N,3-O-bis[(3R)-3-hydroxyacyl]-alpha-D-glucosamine + holo-[ACP] + H(+) [RHEA:53836]
Member: lipid-A-disaccharide synthase (EC 2.4.1.182). Genes: lpxB (GA0061081_104119, A0A1C4BEQ4)
  a lipid X + a UDP-2-N,3-O-bis[(3R)-3-hydroxyacyl]-alpha-D-glucosamine = a lipid A disaccharide + UDP + H(+) [RHEA:67828]
